Biotin biosynthesis in Nitrospira japonica

Class: Cofactor biosynthesis. Proteins placed by automatic annotation (unreviewed entries).

Sub-pathway: 7,8-diaminononanoate from 8-amino-7-oxononanoate (SAM route)
Step 1 of 1: adenosylmethionine--8-amino-7-oxononanoate transaminase (EC 2.6.1.62). Genes: bioA (NSJP_3984, A0A1W1IB56)
  (8S)-8-amino-7-oxononanoate + S-adenosyl-L-methionine = S-adenosyl-4-methylsulfanyl-2-oxobutanoate + (7R,8S)-7,8-diammoniononanoate [RHEA:16861]

Sub-pathway: biotin from 7,8-diaminononanoate
Step 1 of 2: dethiobiotin synthase (EC 6.3.3.3). Genes: bioD (NSJP_3411, A0A1W1I969)
  (7R,8S)-7,8-diammoniononanoate + CO2 + ATP = (4R,5S)-dethiobiotin + ADP + phosphate + 3 H(+) [RHEA:15805]
  (7R,8S)-8-amino-7-(carboxyamino)nonanoate + ATP = (4R,5S)-dethiobiotin + ADP + phosphate + H(+) [RHEA:63684]
Step 2 of 2: biotin synthase (EC 2.8.1.6). Genes: bioB (NSJP_2102, A0A1W1I5J3)
  (4R,5S)-dethiobiotin + (sulfur carrier)-SH + 2 reduced [2Fe-2S]-[ferredoxin] + 2 S-adenosyl-L-methionine = (sulfur carrier)-H + biotin + 2 5'-deoxyadenosine + 2 L-methionine + 2 oxidized [2Fe-2S]-[ferredoxin] [RHEA:22060]

Not placed at a step:
Member: 8-amino-7-oxononanoate synthase (EC 2.3.1.47). Genes: bioF (NSJP_0269, A0A1W1I0C6)
  6-carboxyhexanoyl-[ACP] + L-alanine + H(+) = (8S)-8-amino-7-oxononanoate + holo-[ACP] + CO2 [RHEA:42288]
